DTDP-L-rhamnose biosynthesis in Neisseria cinerea

Class: Carbohydrate biosynthesis. Proteins placed by automatic annotation (unreviewed entries).

Member: dTDP-4-dehydrorhamnose 3,5-epimerase (EC 5.1.3.13). Genes: rfbC (I6G28_00405, A0A7T3BNA5)
  dTDP-4-dehydro-6-deoxy-alpha-D-glucose = dTDP-4-dehydro-beta-L-rhamnose [RHEA:16969]
Member: dTDP-4-dehydrorhamnose reductase (EC 1.1.1.133). Genes: rfbD (I6G28_06595, A0A7T3BKU2)
  dTDP-beta-L-rhamnose + NADP(+) = dTDP-4-dehydro-beta-L-rhamnose + NADPH + H(+) [RHEA:21796]
